Organism: Oropetium thomaeum
Source: MapMan bin assignment (PLAZA 5.0)

Genes assigned to this bin (3):
- Ot_Chr3_gn34226
- Ot_Chr10_g26025
- Ot_Chr4_gn35113

MapMan bin: Protein modification > phosphorylation > TKL protein kinase superfamily > LRR-XIII protein kinase families > protein kinase (LRR-XIIIa)
Identifier: 18.4.1.13.1
Parent bin: Protein modification > phosphorylation > TKL protein kinase superfamily > LRR-XIII protein kinase families
